One subsystem of EMBL GEMs Acidipropionibacterium thoenii DSM 20276, a genome-scale metabolic model of Acidipropionibacterium thoenii DSM 20276: 6 reactions and 1 gene.
The model file names no subsystems; reactions are grouped by the subsystem or pathway that their identifiers have in BiGG, VMH, KEGG or MetaCyc, so a group may be only a fragment of its pathway.

reaction | equation | compartment | EC | gene rule | PMID
4-Hydroxybenzoate transport (extracellular) | 4-Hydroxybenzoate [extracellular space] <-> 4-Hydroxybenzoate [periplasm] | several | - | - | -
Fatty acid (dodecanoate) transport via facilitated irreversible diffusion (extracellular to periplasm) | Dodecanoate (n-C12:0) [extracellular space] -> Dodecanoate (n-C12:0) [periplasm] | several | - | - | -
4-hydroxyphenylacetate transport via diffusion (extracellular to periplasm) | 4-Hydroxyphenylacetate [extracellular space] <-> 4-Hydroxyphenylacetate [periplasm] | several | - | WP_027586358.1 | -
Protoheme transport irreversible out via diffusion (periplasm to extracellular) | Protoheme [periplasm] -> Protoheme [extracellular space] | several | - | - | -
Salmochelin S4 Fe III transport via ton system extracellular | H+ [periplasm] + Salmochelin-S4-Fe-III [extracellular space] -> H+ [cytosol] + Salmochelin-S4-Fe-III [periplasm] | several | - | - | -
Tetradecenoate transport via facilitated irreversible diffusion (extracellular to periplasm) | Tetradecenoate (n-C14:1) [extracellular space] -> Tetradecenoate (n-C14:1) [periplasm] | several | - | - | -

Subsystem: Transport, Outer Membrane